# Phytohormone action > signalling peptides > CRP (cysteine-rich-peptide) category > RALF/RALFL-peptide activity > RALF-peptide receptor (CrRLK1L)

Organism: Cenchrus purpureus
Source: MapMan bin assignment (PLAZA 5.0)

Genes assigned to this bin (27):
- GWHGAORA037518
- GWHGAORA037516
- GWHGAORA046655
- GWHGAORA021124
- GWHGAORA027416
- GWHGAORA004608
- GWHGAORA019704
- GWHGAORA033653
- GWHGAORA021390
- GWHGAORA056207
- GWHGAORA037517
- GWHGAORA055853
- GWHGAORA002482
- GWHGAORA050855
- GWHGAORA027240
- GWHGAORA000833
- GWHGAORA017585
- GWHGAORA041275
- GWHGAORA033160
- GWHGAORA055562
- GWHGAORA039304
- GWHGAORA065379
- GWHGAORA009960
- GWHGAORA037489
- GWHGAORA041806
- GWHGAORA039590
- GWHGAORA063140

Identifier: 11.10.2.4.2
Parent bin: Phytohormone action > signalling peptides > CRP (cysteine-rich-peptide) category > RALF/RALFL-peptide activity
